Protein ubiquitination in Glaucomycena venus

Class: Protein modification. Proteins placed by automatic annotation (unreviewed entries).

Other members. Genes: MVEN_02073900 (A0A8H6XDH7), MVEN_01920600 (A0A8H6XGD1), MVEN_01381200 (A0A8H6XWV8), MVEN_01270400 (A0A8H6Y5I8), MVEN_00997100 (A0A8H6YEM4), MVEN_00550900 (A0A8H6YJ31), MVEN_00531100 (A0A8H6YPA2), MVEN_00388900 (A0A8H6YU00), MVEN_00389200 (A0A8H6YUS0), MVEN_00424000 (A0A8H6YVL6), MVEN_00389700 (A0A8H6YVQ0), MVEN_02429000 (A0A8H7CB56), MVEN_02393000 (A0A8H7CEB7), MVEN_00532900 (A0A8H7D4H0)
